Coenzyme A biosynthesis in Streptomyces himalayensis subsp. aureolus

Class: Cofactor biosynthesis. Proteins placed by automatic annotation (unreviewed entries).

Sub-pathway: CoA from (R)-pantothenate
Step 1 of 5: pantothenate kinase (EC 2.7.1.33). Genes: coaA (H1V43_08460, A0A7W2HEY4), coaX (H1V43_21700, A0A7W2HHE2)
  (R)-pantothenate + ATP = (R)-4'-phosphopantothenate + ADP + H(+) [RHEA:16373]
Step 3 of 5: phosphopantothenoylcysteine decarboxylase (EC 4.1.1.36); phosphopantothenate--cysteine ligase (CTP) (EC 6.3.2.5). Genes: coaBC (H1V43_12065, A0A7W2HFP2)
  N-[(R)-4-phosphopantothenoyl]-L-cysteine + H(+) = (R)-4'-phosphopantetheine + CO2 [RHEA:16793]
  (R)-4'-phosphopantothenate + L-cysteine + CTP = N-[(R)-4-phosphopantothenoyl]-L-cysteine + CMP + diphosphate + H(+) [RHEA:19397]
Step 4 of 5: pantetheine-phosphate adenylyltransferase (EC 2.7.7.3). Genes: coaD (H1V43_27380, A0A7W2D594)
  (R)-4'-phosphopantetheine + ATP + H(+) = 3'-dephospho-CoA + diphosphate [RHEA:19801]
Step 5 of 5: dephospho-CoA kinase (EC 2.7.1.24). Genes: coaE (H1V43_01210, A0A7W2CVT1)
  3'-dephospho-CoA + ATP = ADP + CoA + H(+) [RHEA:18245]
